Translation factors in Citrobacter freundii CFNIH1

Genome GCA_000648515.1 (Gammaproteobacteria); 13 of 21 orthologous groups present.

- SUI1, Translation initiation factor 1 (eIF-1/SUI1) (COG0023): CFNIH1_18825 (AHY13506.1, 108 aa)
- TufA, Translation elongation factor EF-Tu, a GTPase (COG0050): CFNIH1_04370 (AHY10774.1, 394 aa), CFNIH1_07495 (AHY11356.1, 394 aa)
- Pth, Peptidyl-tRNA hydrolase (COG0193; EC 3.1.1.29): CFNIH1_19580 (AHY13646.1, 194 aa)
- PrfA, Protein chain release factor RF1 (COG0216): CFNIH1_19530 (AHY13636.1, 360 aa)
- Efp, Translation elongation factor P (EF-P)/translation initiation factor 5A (eIF-5A) (COG0231): CFNIH1_08385 (AHY11521.1, 188 aa), CFNIH1_22155 (AHY14133.1, 190 aa)
- Tsf, Translation elongation factor EF-Ts (COG0264): CFNIH1_10530 (AHY11928.1, 283 aa)
- InfC, Translation initiation factor IF-3 (COG0290): CFNIH1_16620 (AHY13084.1, 144 aa)
- InfA, Translation initiation factor IF-1 (COG0361): CFNIH1_14460 (AHY12673.1, 72 aa)
- FusA, Translation elongation factor EF-G, a GTPase (COG0480): CFNIH1_04375 (AHY10775.1, 704 aa)
- InfB, Translation initiation factor IF-2, a GTPase (COG0532): CFNIH1_03030 (AHY10528.1, 896 aa)
- PrfB, Protein chain release factor PrfB (COG1186): CFNIH1_01435 (AHY10228.1, 293 aa), CFNIH1_10640 (AHY11950.1, 140 aa)
- SelB, Selenocysteine-specific translation elongation factor SelB (COG3276): CFNIH1_05580 (AHY11002.1, 615 aa)
- PrfC, Peptide chain release factor RF-3 (COG4108): CFNIH1_09585 (AHY11747.1, 529 aa)
Not found in this genome: SUI2 (COG1093), GCD2 (COG1184), eRF1 (COG1503), GCD7 (COG1601), TIF6 (COG1976), EFB1 (COG2092), TEF1 (COG5256), GCD11 (COG5257)
